Organism: Otus sunia. Proteins placed by automatic annotation (unreviewed entries).

Sub-pathway: L-asparagine from L-aspartate (L-Gln route)
Step 1 of 1: asparagine synthase (glutamine-hydrolyzing) (EC 6.3.5.4). Genes: ENSOSUG00000012640.1 (A0A8C8BDM3)
  L-aspartate + L-glutamine + ATP + H2O = L-asparagine + L-glutamate + AMP + diphosphate + H(+) [RHEA:12228]

Pathway: L-asparagine biosynthesis (amino-acid biosynthesis) in Otus sunia.
